Biosynthesis of type II polyketide backbone - Streptomyces violaceoruber
KEGG pathway svu01056
Organism: Streptomyces violaceoruber (Prokaryotes > Bacteria > Actinomycetota > Streptomyces)
The steps and any description are KEGG's general ones. This genome's genes are matched to them by orthology.
Class: Metabolism > Metabolism of terpenoids and polyketides

[Reactions]
* Malonyl-CoA => 3,5,7,9,11,13,15-Heptaoxo-hexadecanoyl-[acp]. 8 Malonyl-CoA + Acyl-carrier protein <=> 3,5,7,9,11,13,15-Heptaoxo-hexadecanoyl-[acp] + 8 CO2 + 8 CoA (R09258, EC 2.3.1.-). Catalysed by minimal PKS ketosynthase (KS/KS alpha): B1H20_09640; minimal PKS chain-length factor (CLF/KS beta): B1H20_09645; minimal PKS acyl carrier protein: B1H20_09515.
* 3,5,7,9,11,13,15-Heptaoxo-hexadecanoyl-[acp] <=> 7,9,12-Octaketide intermediate 1 (R09259). Catalysed by minimal PKS ketosynthase (KS/KS alpha): B1H20_09640; minimal PKS chain-length factor (CLF/KS beta): B1H20_09645; minimal PKS acyl carrier protein: B1H20_09515.
* 7,9,12-Octaketide intermediate 2 => 7,9,12-Octaketide intermediate 3. 7,9,12-Octaketide intermediate 2 <=> 7,9,12-Octaketide intermediate 3 + 2 H2O (R09265, EC 4.2.1.-). Catalysed by aromatase: B1H20_09520.
* Malonamoyl-[acyl-carrier protein] + Malonyl-CoA => 18-Carbamoyl-3,5,7,9,11,13,15,17-octaoxooctadecanoyl-[acp]. Malonamoyl-[acyl-carrier protein] + 8 Malonyl-CoA <=> 18-Carbamoyl-3,5,7,9,11,13,15,17-octaoxooctadecanoyl-[acp] + 8 CO2 + 8 CoA (R11516, EC 2.3.1.260). Catalysed by minimal PKS ketosynthase (KS/KS alpha): B1H20_09640; minimal PKS chain-length factor (CLF/KS beta): B1H20_09645; minimal PKS acyl carrier protein: B1H20_09515.
* Malonyl-CoA => 3,5,7,9,11,13,15,17,19-Nonaoxo-eicosanoyl-[acp]. 10 Malonyl-CoA + Acyl-carrier protein <=> 3,5,7,9,11,13,15,17,19-Nonaoxo-eicosanoyl-[acp] + 10 CO2 + 10 CoA (R06643, EC 2.3.1.235, 2.3.1.-). Catalysed by minimal PKS ketosynthase (KS/KS alpha): B1H20_09640; minimal PKS chain-length factor (CLF/KS beta): B1H20_09645; minimal PKS acyl carrier protein: B1H20_09515.
* Acetyl-CoA + Malonyl-CoA => 3,5,7,9,11,13,15-Heptaoxo-hexadecanoyl-[acp]. Acetyl-CoA + 7 Malonyl-CoA + Acyl-carrier protein <=> 3,5,7,9,11,13,15-Heptaoxo-hexadecanoyl-[acp] + 7 CO2 + 7 CoA (R06635, EC 2.3.1.-). Catalysed by minimal PKS ketosynthase (KS/KS alpha): B1H20_09640; minimal PKS chain-length factor (CLF/KS beta): B1H20_09645; minimal PKS acyl carrier protein: B1H20_09515.
* Butanoyl-CoA + Malonyl-CoA => 3,5,7,9,11,13,15-Heptaoxo-octadecanoyl-[acp]. Butanoyl-CoA + 7 Malonyl-CoA + Acyl-carrier protein <=> 3,5,7,9,11,13,15-Heptaoxo-octadecanoyl-[acp] + 7 CO2 + 7 CoA (R06637, EC 2.3.1.-). Catalysed by minimal PKS ketosynthase (KS/KS alpha): B1H20_09640; minimal PKS chain-length factor (CLF/KS beta): B1H20_09645; minimal PKS acyl carrier protein: B1H20_09515.
* Malonyl-CoA + Propanoyl-CoA => 3,5,7,9,11,13,15,17,19-Nonaoxo-henicosanoyl-[acp]. Propanoyl-CoA + 9 Malonyl-CoA + Acyl-carrier protein <=> 3,5,7,9,11,13,15,17,19-Nonaoxo-henicosanoyl-[acp] + 9 CO2 + 9 CoA (R06644, EC 2.3.1.-). Catalysed by minimal PKS ketosynthase (KS/KS alpha): B1H20_09640; minimal PKS chain-length factor (CLF/KS beta): B1H20_09645; minimal PKS acyl carrier protein: B1H20_09515.
* Butanoyl-CoA + Malonyl-CoA => 3,5,7,9,11,13,15,17,19-Nonaoxo-docosanoyl-[acp]. Butanoyl-CoA + 9 Malonyl-CoA + Acyl-carrier protein <=> 3,5,7,9,11,13,15,17,19-Nonaoxo-docosanoyl-[acp] + 9 CO2 + 9 CoA (R06645, EC 2.3.1.-). Catalysed by minimal PKS ketosynthase (KS/KS alpha): B1H20_09640; minimal PKS chain-length factor (CLF/KS beta): B1H20_09645; minimal PKS acyl carrier protein: B1H20_09515.
